Carbon fixation pathways in prokaryotes - Flavobacterium humidisoli
KEGG pathway fhu00720
Organism: Flavobacterium humidisoli (Prokaryotes > Bacteria > Bacteroidota > Flavobacterium)
Genes are placed on KEGG's reference pathway by orthology. The organism may not use every step.
Class: Metabolism > Energy metabolism

## Phosphate acetyltransferase-acetate kinase pathway, acetyl-CoA => acetate (module M00579, complete in this genome)
1) Acetyl-CoA <=> Acetyl phosphate. Acetyl-CoA + Orthophosphate <=> CoA + Acetyl phosphate (R00230, EC 2.3.1.8). Catalysed by phosphate acetyltransferase: pta (M0M44_14700).
2) Acetyl phosphate <=> Acetate. ATP + Acetate <=> ADP + Acetyl phosphate (R00315, EC 2.7.2.1). Catalysed by acetate kinase: M0M44_14705.

## Reductive citrate cycle (Arnon-Buchanan cycle) (module M00173, partly present)
1) Acetyl-CoA => Pyruvate. Reaction R01196 or R10866. No gene is listed for this step.
2) Pyruvate => Phosphoenolpyruvate. ATP + Pyruvate + H2O <=> AMP + Phosphoenolpyruvate + Orthophosphate (R00199, EC 2.7.9.2). Catalysed by pyruvate, water dikinase: ppsA (M0M44_16815).
3) Phosphoenolpyruvate => Oxaloacetate. Orthophosphate + Oxaloacetate <=> H2O + Phosphoenolpyruvate + CO2 (R00345, EC 4.1.1.31). Catalysed by phosphoenolpyruvate carboxylase: M0M44_17620.
4) Oxaloacetate => (S)-Malate. (S)-Malate + NAD+ <=> Oxaloacetate + NADH + H+ (R00342, EC 1.1.1.37). Catalysed by malate dehydrogenase: mdh (M0M44_12775).
5) (S)-Malate <=> Fumarate. (S)-Malate <=> Fumarate + H2O (R01082, EC 4.2.1.2). Catalysed by fumarate hydratase, class I: M0M44_04665; fumarate hydratase, class II: fumC (M0M44_22275).
6) Fumarate <=> Succinate. Quinone + Succinate <=> Hydroquinone + Fumarate (R02164, EC 1.3.5.1). Catalysed by succinate dehydrogenase flavoprotein subunit: M0M44_03640, M0M44_15630; succinate dehydrogenase iron-sulfur subunit: M0M44_03635, M0M44_15625; succinate dehydrogenase cytochrome b subunit: M0M44_03645.
7) Succinate => Succinyl-CoA. ATP + Succinate + CoA <=> ADP + Orthophosphate + Succinyl-CoA (R00405, EC 6.2.1.5). Catalysed by succinyl-CoA synthetase alpha subunit: sucD (M0M44_17120); succinyl-CoA synthetase beta subunit: sucC (M0M44_12315).
8) Succinyl-CoA => 2-Oxoglutarate. Reaction R01197. No gene is listed for this step.
9) 2-Oxoglutarate => Isocitrate. Isocitrate + NADP+ <=> 2-Oxoglutarate + CO2 + NADPH + H+ (R00267, EC 1.1.1.42). Catalysed by isocitrate dehydrogenase: M0M44_12410.
10) Isocitrate => cis-Aconitate. Isocitrate <=> cis-Aconitate + H2O (R01900, EC 4.2.1.3). Catalysed by aconitate hydratase: M0M44_10160; aconitate hydratase 2 / 2-methylisocitrate dehydratase: M0M44_10155.
11) cis-Aconitate => Citrate. Citrate <=> cis-Aconitate + H2O (R01325, EC 4.2.1.3). Catalysed by aconitate hydratase: M0M44_10160; aconitate hydratase 2 / 2-methylisocitrate dehydratase: M0M44_10155.
12) Citrate => (3S)-Citryl-CoA. Reaction R01322. No gene is listed for this step.
13) (3S)-Citryl-CoA => Oxaloacetate + Acetyl-CoA. Reaction R00354. No gene is listed for this step.

## Further reactions
Acetyl-CoA => Malonyl-CoA. ATP + Acetyl-CoA + HCO3- <=> ADP + Orthophosphate + Malonyl-CoA (R00742, EC 6.4.1.2). Catalysed by acetyl-CoA carboxylase, biotin carboxylase subunit: accC (M0M44_03425); acetyl-CoA carboxylase carboxyl transferase subunit alpha: M0M44_00220; acetyl-CoA carboxylase carboxyl transferase subunit beta: accD (M0M44_07540); acetyl-CoA carboxylase biotin carboxyl carrier protein: accB (M0M44_03430).
(S)-Methylmalonyl-CoA => (R)-Methylmalonyl-CoA. (R)-Methylmalonyl-CoA <=> (S)-Methylmalonyl-CoA (R02765, EC 5.1.99.1). Catalysed by methylmalonyl-CoA/ethylmalonyl-CoA epimerase: mce (M0M44_03580).
(R)-Methylmalonyl-CoA <=> Succinyl-CoA (R00833, EC 5.4.99.2). Catalysed by methylmalonyl-CoA mutase: M0M44_00045, scpA (M0M44_00050).
Acetoacetyl-CoA => Acetyl-CoA. 2 Acetyl-CoA <=> CoA + Acetoacetyl-CoA (R00238, EC 2.3.1.9). Catalysed by acetyl-CoA C-acetyltransferase: M0M44_15635, M0M44_21400.
10-Formyltetrahydrofolate => 5,10-Methenyltetrahydrofolate. 5,10-Methenyltetrahydrofolate + H2O <=> 10-Formyltetrahydrofolate + H+ (R01655, EC 3.5.4.9). Catalysed by methylenetetrahydrofolate dehydrogenase (NADP+) / methenyltetrahydrofolate cyclohydrolase: M0M44_01215.
5,10-Methenyltetrahydrofolate => 5,10-Methylenetetrahydrofolate. 5,10-Methylenetetrahydrofolate + NADP+ <=> 5,10-Methenyltetrahydrofolate + NADPH (R01220, EC 1.5.1.5). Catalysed by methylenetetrahydrofolate dehydrogenase (NADP+) / methenyltetrahydrofolate cyclohydrolase: M0M44_01215.
5,10-Methylenetetrahydrofolate => 5-Methyltetrahydrofolate. 5-Methyltetrahydrofolate + NAD+ <=> 5,10-Methylenetetrahydrofolate + NADH + H+ (R07168, EC 1.5.1.54). Catalysed by methylenetetrahydrofolate reductase (NADH): metF (M0M44_07770).
Acetate => Acetyl-CoA. ATP + Acetate + CoA <=> AMP + Diphosphate + Acetyl-CoA (R00235, EC 6.2.1.1). Catalysed by acetyl-CoA synthetase: acs (M0M44_17300).

## Modules complete in this genome
Phosphate acetyltransferase-acetate kinase pathway, acetyl-CoA => acetate (M00579)
